Organism: Kitasatospora xanthocidica. Proteins placed by automatic annotation (unreviewed entries).

Sub-pathway: glycine from L-serine
Step 1 of 1: glycine hydroxymethyltransferase (EC 2.1.2.1). Genes: glyA (DR950_38625, A0A372ZL82), glyA (DR950_29700, A0A372ZZQ9), glyA (DR950_30130, A0A373A008)
  (6R)-5,10-methylene-5,6,7,8-tetrahydrofolate + glycine + H2O = (6S)-5,6,7,8-tetrahydrofolate + L-serine [RHEA:15481]

Pathway: glycine biosynthesis (amino-acid biosynthesis) in Kitasatospora xanthocidica.
